Organism: Drosophila melanogaster

Inferred computationally, by protein orthology, from the curated human pathway; names of forms and residue numbers follow that pathway's proteins.

Steps:

(1) Endocytosis of TGFBR3:ARRB complex
Inputs: pTGFBR3-complex:ARRB [plasma membrane]
Outputs: pTGFBR3-complex:ARBB_endo [endocytic vesicle membrane]
Where:
  pTGFBR3-complex:ARRB = complex of ARRB, TGFB1,TGFB2:pTGFBR3:TGFBR2
  ARRB = any of Homologues of ARRB1, krz(1-409)
  Homologues of ARRB1 = any of Arr1, Arr2, krz(1-418), ARRB1 (CG32683)
  TGFB1,TGFB2:pTGFBR3:TGFBR2 = complex of Homologues of TGFBR2, Ghost homologue of pT841_TGFBR3, dpp(279-390)
  Homologues of TGFBR2 = any of TGFBR2 (babo), TGFBR2 (tkv)
  pTGFBR3-complex:ARBB_endo = complex of krz(1-409), Homologues of ARRB1, TGFB1,TGFB2:pTGFBR3:TGFBR2
PMID: 12958365

Genes (7): Arr1, Arr2, CG32683, babo, dpp, krz, tkv

Pathway: TGFBR3 regulates TGF-beta signaling
Reactome R-DME-9839389

Parent pathway: Signaling by TGFBR3

PMID: 8106553, 8391934, 11323414